Lipoprotein biosynthesis (signal peptide cleavage) in Sinorhizobium medicae WSM419

Class: Protein modification. Proteins placed by automatic annotation (unreviewed entries).

Other members. Genes: lspA (Smed_0026, A6U5F6)
